61621 (GEMsforTrophicLevels): Phenylalanine metabolism
Organism: Rhinopithecus bieti
6 reactions and 3 genes.

- AKG + phenylalanine <-> glutamate + phenylpyruvate in the mitochondria. Phenylalanine Transaminase, Mitochondrial (EC 2.6.1.58), encoded by TAT or GOT2.
- NAD+ + Phenyllactate <-> H+ + NADH + phenylpyruvate in the cytosol. Formation of Phenyl-Lactate (EC 1.1.1.28), no gene assigned.
- H+ + NADPH + O2 + 3-(3-Hydroxy-Phenyl)Propionate -> H2O + NADP+ + 3-(3-Hydroxy-Phenyl)Propionate Hydroxy Derivative in the cytosol. Hydroxylation of 3- (3-Hydroxyphenyl)Propionate (EC 3.1.1.4), no gene assigned. PMID 11375750.
- UDP-glucuronate + 3-(3-Hydroxy-Phenyl)Propionate Hydroxy Derivative -> H+ + UDP + 3-(3-Hydroxy-Phenyl)Propionate Hydroxy Derivative Glucuronide in the cytosol. Glucuronidation of 3- (3-Hydroxyphenyl)Propionate Hydroxy Derivative, no gene assigned. PMID 11375750.
- ATP + CoA + phenylacetate -> AMP + PPi + phenylacetyl-CoA in the mitochondria. Phenylacetate Coenzyme A Ligase, Mitochondrial, no gene assigned.
- glycine + phenylacetyl-CoA <-> CoA + H+ + phenylacetylglycine in the mitochondria. Glycine-N-Acetyltransferase, encoded by GLYAT. PMID 18854818, 21591676.